Protein homeostasis > proteolysis > serine-type peptidase activities > S16-class protease (LON)
Avicennia marina, MapMan bin assignment (PLAZA 5.0)

Identifier: 19.4.2.4
Parent bin: Protein homeostasis > proteolysis > serine-type peptidase activities

Genes assigned to this bin (7):
MSTRG.14029, MSTRG.1569, MSTRG.1664, MSTRG.1963, MSTRG.23000, MSTRG.24272, MSTRG.27942
